Selenocysteinyl-tRNA(Sec) biosynthesis in Thermohalobacter berrensis

Class: Aminoacyl-tRNA biosynthesis. Proteins placed by automatic annotation (unreviewed entries).

Sub-pathway: L-seryl-tRNA(Sec) from L-serine and tRNA(Sec)
Step 1 of 1: serine--tRNA ligase (EC 6.1.1.11). Genes: serS (BET03_06900, A0A419SUC4)
  tRNA(Sec) + L-serine + ATP = L-seryl-tRNA(Sec) + AMP + diphosphate + H(+) [RHEA:42580]
  tRNA(Ser) + L-serine + ATP = L-seryl-tRNA(Ser) + AMP + diphosphate + H(+) [RHEA:12292]

Sub-pathway: selenocysteinyl-tRNA(Sec) from L-seryl-tRNA(Sec) (bacterial route)
Step 1 of 1: L-seryl-tRNA(Sec) selenium transferase (EC 2.9.1.1). Genes: selA (BET03_11240, A0A419T512)
  L-seryl-tRNA(Sec) + selenophosphate + H(+) = L-selenocysteinyl-tRNA(Sec) + phosphate [RHEA:22728]
